PHAs Metabolism in Actinomadura atramentaria DSM 43919 SF2197
Subsystem of EMBL GEMs Actinomadura atramentaria DSM 43919 SF2197, a genome-scale metabolic model of Actinomadura atramentaria DSM 43919 SF2197. It holds 6 reactions and 1 gene.
The model file names no subsystems; reactions are grouped by the subsystem or pathway that their identifiers have in BiGG, VMH, KEGG or MetaCyc, so a group may be only a fragment of its pathway.

1. 3 Hydroxyacyl ACPCoA Transacylase (3HAACOAT120)
   (R)-3-Hydroxydodecanoyl-[acyl-carrier protein] + CoA <-> Acyl carrier protein + (R)-3-Hydroxydodecanoyl-CoA  (cytosol)

2. 3 Hydroxyacyl ACPCoA Transacylase (3HAACOAT140)
   (R)-3-Hydroxytetradecanoyl-[acyl-carrier protein] + CoA <-> Acyl carrier protein + (R)-3-hydroxytetradecanoyl-coa  (cytosol)

3. 3 Hydroxyacyl ACPCoA Transacylase (3HAACOAT80)
   (R)-3-Hydroxyoctanoyl-[acyl-carrier protein] + CoA <-> Acyl carrier protein + (R)-Hydroxyoctanoyl-CoA  (cytosol)

4. 3R  3 Hydroxyacyl CoANADP oxidoreductase (RHACOAR80), EC 1.1.1.36
   3-Oxooctanoyl-CoA + H+ + NADPH <-> NADP+ + (R)-Hydroxyoctanoyl-CoA  (cytosol)
   Genes: WP_019630328.1

5. 3R  3 Hydroxyacyl CoANADP oxidoreductase (RHACOAR140), EC 1.1.1.36
   3-Oxotetradecanoyl-CoA + H+ + NADPH <-> NADP+ + (R)-3-hydroxytetradecanoyl-coa  (cytosol)
   Genes: WP_019630328.1

6. R  Hydroxyacyl CoANADP oxidoreductase (RHACOAR120)
   3-Oxododecanoyl-CoA + H+ + NADPH <-> NADP+ + (R)-3-Hydroxydodecanoyl-CoA  (cytosol)
   Genes: WP_019630328.1